Aeromonas_bestiarum_S25_bc25__testmultiplegenomes_RAST_fbamodel_SEED_model (TheMEMOLab/SalmonMicrobialGenomeAtlas_SMGA): Glycerophospholipid metabolism
Organism: Aeromonas bestiarum
5 reactions and 5 genes.
The model file names no subsystems; reactions are grouped by the subsystem or pathway that their identifiers have in BiGG, VMH, KEGG or MetaCyc, so a group may be only a fragment of its pathway.

reaction | equation | compartment | EC | gene rule | PMID
sn-Glycero-3-phosphocholine glycerophosphohydrolase | H2O + Glycerophosphocholine → H+ + Glycerol-3-phosphate + Choline | cytosol_0 | 3.1.4.2, 3.1.4.46 | Aeromonas_bestiarum_S25_bc25__testmultiplegenomes.RAST.CDS.1270 | -
sn-Glycerol-3-phosphate:NADP+ 2-oxidoreductase | NADP + Glycerol-3-phosphate ⇌ NADPH + H+ + Glycerone-phosphate | cytosol_0 | 1.1.1.94 | Aeromonas_bestiarum_S25_bc25__testmultiplegenomes.RAST.CDS.4636 | -
sn-Glycerol-3-phosphate:NAD+ 2-oxidoreductase | NAD + Glycerol-3-phosphate ⇌ NADH + H+ + Glycerone-phosphate | cytosol_0 | 1.1.1.8, 1.1.1.94 | Aeromonas_bestiarum_S25_bc25__testmultiplegenomes.RAST.CDS.4636 | -
sn-Glycerol-3-phosphate:(acceptor) 2-oxidoreductase | FAD + H+ + Glycerol-3-phosphate ⇌ Glycerone-phosphate + FADH2 | cytosol_0 | 1.1.5.3, 1.1.99.5 | Aeromonas_bestiarum_S25_bc25__testmultiplegenomes.RAST.CDS.2236 or Aeromonas_bestiarum_S25_bc25__testmultiplegenomes.RAST.CDS.2235 or Aeromonas_bestiarum_S25_bc25__testmultiplegenomes.RAST.CDS.1787 | -
sn-Glycero-3-phosphoethanolamine glycerophosphohydrolase | H2O + Glycerophosphoethanolamine → H+ + Glycerol-3-phosphate + Aminoethanol | cytosol_0 | 3.1.4.2, 3.1.4.46 | Aeromonas_bestiarum_S25_bc25__testmultiplegenomes.RAST.CDS.1270 | -

Genes: Aeromonas_bestiarum_S25_bc25__testmultiplegenomes.RAST.CDS.4636, Aeromonas_bestiarum_S25_bc25__testmultiplegenomes.RAST.CDS.2236, Aeromonas_bestiarum_S25_bc25__testmultiplegenomes.RAST.CDS.2235, Aeromonas_bestiarum_S25_bc25__testmultiplegenomes.RAST.CDS.1787, Aeromonas_bestiarum_S25_bc25__testmultiplegenomes.RAST.CDS.1270